A KEGG organism pathway
Organism: Rhynchophorus ferrugineus (red palm weevil) (Eukaryotes > Animals > Insects > Coleoptera)
Derived from the reference map by orthology, which does not show that the pathway is active here.

[Reactions]
* Phosphatidylcholine => Linoleate. Phosphatidylcholine + H2O <=> 1-Acyl-sn-glycero-3-phosphocholine + Linoleate (R07064, EC 3.1.1.4). Catalysed by secretory phospholipase A2: 143189433, 143192512, 143196652, sPLA2A (143197935), GXIVsPLA2 (143198749); phospholipase B1, membrane-associated: 143190365; calcium-independent phospholipase A2: iPLA2-VIA (143204260).

The pathway described above: Linoleic acid metabolism - Rhynchophorus ferrugineus (red palm weevil)
KEGG pathway rfg00591
Class: Metabolism > Lipid metabolism
